Antimicrobial peptides

Organism: Bos taurus
Source: Reactome R-BTA-6803157; GO: antimicrobial humoral response (GO:0019730)

Inferred computationally, by protein orthology, from the curated human pathway; names of forms and residue numbers follow that pathway's proteins.

PMID: 16337365, 12615953, 21203984, 22262861, 17621952, 21945565, 10518718, 12491537, 24287494, 11807545, 17176256, 12899640, 15638801, 19751192, 16678118

Part of: Innate Immune System
Child pathways:
- Ion influx/efflux at host-pathogen interface
- Metal sequestration by antimicrobial proteins
- Defensins

Steps, following the curated links (steps without a link are placed after those that make their inputs):

Step 1. Trypsin cleaves REG3A or REG3G to generate REG3A,G(38-175)
Equation: REG3A,G propeptide -> REG3A,G(27-37) + REG3A,G(38-175)
Compartment: extracellular region
Catalysed by: PRSS2(24-247), serine-type peptidase activity
Where:
  REG3A,G propeptide = any of Homologues of REG3A(27-175), REG3A(27-175)
  Homologues of REG3A(27-175) = any of REG3A(27-175), REG3G(27-175)
  REG3A,G(27-37) = any of Homologues of REG3A(27-37), REG3A(27-37)
  Homologues of REG3A(27-37) = any of REG3A(27-37), REG3G(27-37)
  REG3A,G(38-175) = any of Homologues of REG3A(38-175), REG3A(38-175)
  Homologues of REG3A(38-175) = any of REG3A(38-175), REG3G(38-175)
PMID: 19254208, 20382864, 19095652, 16931762, 16504538
Leads to: step 4, step 2

Step 2. REG3A binds bacterial phospholipids
Equation: Homologues of REG3A(38-175) [extracellular region] + Anionic phospholipids:microbial cell surface [plasma membrane] -> REG3A(38-175):anionic phospholipids [extracellular region]
Where:
  Anionic phospholipids:microbial cell surface = complex of anionic phospholipid, Microbial cell surface
  REG3A(38-175):anionic phospholipids = complex of Homologues of REG3A(38-175), Anionic phospholipids:microbial cell surface
PMID: 24256734
Leads to: step 3

Step 3. REG3A oligomerize to form a pore complex
Equation: 6 REG3A(38-175):anionic phospholipids -> REG3A hexamer:anionic phospholipid
Compartment: extracellular region
Inhibited by: LPS
Where:
  REG3A hexamer:anionic phospholipid = complex of 3 REG3A dimer:anionic phospholipid
  REG3A dimer:anionic phospholipid = complex of 2 REG3A(38-175):anionic phospholipids
  LPS = lipopolysaccharide
PMID: 20382864, 24256734, 19095652

Step 4. REG3A,REG3G binds bacterial peptidoglycan
Equation: PGN [peptidoglycan-based cell wall] + REG3A,G(38-175) [extracellular region] -> REG3A(38-175), REG3G(38-175):peptidoglycan [extracellular region]
Where:
  PGN = beta-GlcNAc-(1->4)-MurNAc-L-Ala-gamma-D-Glu-L-Lys-(D-Ala)2
  REG3A(38-175), REG3G(38-175):peptidoglycan = complex of GlcNAc(1-->4)MurNAc:L-Ala-gamma-D-Glu-L-Lys-(D-Ala)2, REG3A,G(38-175)
PMID: 19254208, 20382864, 19095652, 16931762, 16504538

Step 5. PRTN3 cleaves CAMP(31-170) to generate CAMP(134-170)
Equation: CATHL4(31-170) -> CATHL4(134-170)
Compartment: extracellular region
Catalysed by: PRTN3, serine-type endopeptidase activity (EC 3.4.21.-)
PMID: 11389039, 10225921, 7589491, 11049988
Leads to: step 6

Step 6. Cathelicidin LL-37 binds to bacterial cell wall
Equation: CATHL4(134-170) [extracellular region] + Microbial cell surface [plasma membrane] -> CAMP(134-170):microbial cell surface [extracellular region]
Where:
  CAMP(134-170):microbial cell surface = complex of CATHL4(134-170), Microbial cell surface
PMID: 14734759, 10795591, 26175965, 15656908, 18818205, 11015447, 20600427, 10590302, 15778390, 22083479, 15750713, 11389039, 16020269, 7890387, 22701042, 24463069, 18160480

Step 7. GNLY is transferred to the phagosome
Equation: A0A3Q1LWA5 [extracellular region] -> A0A3Q1LWA5 [phagocytic vesicle lumen]
PMID: 15778384, 17206515, 17705829, 9756476, 10449094, 11120840, 9058801
Leads to: step 9

Step 8. GNLY binds the bacterial cell surface
Equation: A0A3Q1LWA5 [extracellular region] + Anionic phospholipids:microbial cell surface [plasma membrane] -> GNLY:bacterial anionic lipids [extracellular region]
Where:
  GNLY:bacterial anionic lipids = complex of A0A3Q1LWA5, Anionic phospholipids:microbial cell surface
PMID: 10903754, 15843520, 17206515, 9756476, 12488100, 21501511, 10449094, 11120840, 12884856, 15259022, 9058801

Step 9. GNLY binds the bacterial cell surface in the phagosome
Equation: A0A3Q1LWA5 [phagocytic vesicle lumen] + Anionic phospholipids:microbial cell surface [plasma membrane] -> GNLY:bacterial anionic lipids [phagocytic vesicle lumen]
PMID: 10903754, 17206515, 17705829, 15778384, 9756476, 12488100, 10449094, 11120840, 12884856, 9058801

Step 10. PGLYRP2 binds bacterial peptidoglycan
Equation: PGLYRP2 dimer [extracellular region] + PGN [peptidoglycan-based cell wall] -> PGLYRP2:peptidoglycan [extracellular region]
Where:
  PGLYRP2 dimer = complex of 2 PGLYRP2
  PGLYRP2:peptidoglycan = complex of PGLYRP2 dimer, GlcNAc(1-->4)MurNAc:L-Ala-gamma-D-Glu-L-Lys-(D-Ala)2
PMID: 9459617, 22076558, 8605233, 16054449, 27160295, 14506276, 9707603, 11461926, 7663175, 16239516, 16714290, 16354652, 17363965, 17312159
Leads to: step 11

Step 11. PGLYRP2 hydrolyzes bacterial peptidoglycan
Equation: H2O + PGLYRP2:peptidoglycan -> (GlcNAc+MurNac)n + L-Ala-gamma-D-Glu-L-Lys-D-Ala + PGLYRP2 dimer
Compartment: extracellular region
Catalysed by: PGLYRP2 dimer, N-acetylmuramoyl-L-alanine amidase activity (EC 3.5.1.28)
Activators (+): Zn2+
Where:
  L-Ala-gamma-D-Glu-L-Lys-D-Ala = L-alanyl-gamma-D-glutamyl-L-lysyl-D-alanine
PMID: 9459617, 22076558, 8605233, 16054449, 14506276, 9707603, 11461926, 7663175, 16239516, 16714290, 17312159, 17363965

Step 12. LYZ binds bacterial peptidoglycan
Equation: PGN [peptidoglycan-based cell wall] + LYZ [extracellular region] -> LYZ:PGN [extracellular region]
Where:
  LYZ:PGN = complex of PGN, LYZ
PMID: 11936452, 19179970, 9357984, 14582617, 13816, 26879979, 16785549, 3922894, 26503736
Leads to: step 13

Step 13. LYZ hydrolyzes peptidoglycans in the bacterial cell wall
Equation: H2O [extracellular region] + LYZ:PGN [extracellular region] -> MurNAc:Peptide [peptidoglycan-based cell wall] + betaGlcNAc [peptidoglycan-based cell wall]
Catalysed by: LYZ:PGN [extracellular region], lysozyme activity (active unit: LYZ) (EC 3.2.1.17)
Where:
  MurNAc:Peptide = complex of MurNAc, Peptide
  MurNAc = N-acetyl-D-muramic acid
  betaGlcNAc = N-acetyl-beta-D-glucosamine
PMID: 11518970, 11936452, 19179970, 14582617, 13816, 6129241, 25774564, 15661003, 4382801, 26503736

Step 14. HTN1,HTN3 or HTN5 binds the bacterial anionic surface
Equation: HTN1,3,5 [extracellular region] + Anionic phospholipids:microbial cell surface [plasma membrane] -> HTN1,3,5:bacterial phospholipids [extracellular region]
Where:
  HTN1,3,5 = any of A0A3Q1LX31(20-57), HTN1(31-57) homologue A0A3Q1LX31, A0A3Q1LX31(20-51), HTN3(20-43) homologue A0A3Q1LX31
  HTN1,3,5:bacterial phospholipids = complex of HTN1,3,5, Anionic phospholipids:microbial cell surface
PMID: 15728942, 2303595, 1945500, 3286634, 1879942, 9367163, 16215847, 17620386, 12030965, 11099499, 6724693, 9337848, 15272024, 10371248, 24219363, 11709321, 1993059, 24974109

Step 15. PI3 binds the bacterial surface
Equation: LPS [peptidoglycan-based cell wall] + PI3 [extracellular region] -> PI3:LPS [extracellular region]
Where:
  PI3 = any of PI3(23-117) homologue G3MZJ9, PI3(61-117) homologue G3MZJ9
  PI3:LPS = complex of PI3, LPS
PMID: 7685029, 15908390, 20932308, 10386612, 7946401, 9242546, 7615818, 16336202, 15899702, 17964057, 20395631, 18025118, 10836611, 18341586, 11485631, 19011154, 8823304, 7914520, 11466403, 12930298, 19824918, 19553806, 23637403, 7983189

Step 16. RNASEs bind bacterial LPS, PGN
Equation: RNases 3,6,7,8 [extracellular region] + LPS, PGN [peptidoglycan-based cell wall] -> RNASEs 3,6,7,(8):LPS,PGN [extracellular region]
Where:
  RNases 3,6,7,8 = any of ARHGEF40(29-156), RNASE2(28-160), RNASE6, Homologues of RNASE8
  Homologues of RNASE8 = any of LOC783267, ARHGEF40(28-154)
  LPS, PGN = any of LPS, peptidoglycan
  peptidoglycan = any of GlcNAc(1-->4)MurNAc:L-Ala-gamma-D-Glu-L-Lys-(D-Ala)2, GlcNAc-(1-->4)-MurNAc-L-Ala-gamma-D-Glu-N(6)-(beta-D-Asp)-L-Lys-(D-Ala)
  RNASEs 3,6,7,(8):LPS,PGN = complex of RNases 3,6,7,8, LPS, PGN
PMID: 17460791, 17616268, 27089320, 25075772, 22327069, 27696685, 18211964, 24107847, 23716047, 24162010, 22330910, 20180804, 23302724, 21525852, 14561640, 23962023, 20668470, 17150966, 19641608, 27527084, 27013146, 16940129, 20388512, 22944682, 12244054, 7713881, 19919305, 24340061, 12527768, 26184157, 9760991, 18673279, 20404083, 15676279, 15974301, 23133388

Step 17. PGLYRP1 binds bacterial peptidoglycan
Equation: PGLYRP1 dimer [phagocytic vesicle lumen] + PGN [peptidoglycan-based cell wall] -> PGLYRP1dimer:peptidoglycan [phagocytic vesicle lumen]
Activators (+): Zn2+ [phagocytic vesicle lumen]
Where:
  PGLYRP1 dimer = complex of 2 PGLYRP1
  PGLYRP1dimer:peptidoglycan = complex of PGLYRP1 dimer, GlcNAc(1-->4)MurNAc:L-Ala-gamma-D-Glu-L-Lys-(D-Ala)2
PMID: 22076558, 15769462, 26183779, 15956276, 10827080, 25752767, 27160295, 25032698, 9707603, 17502600, 11461926, 25595774, 26796882, 21602801, 16354652, 17363965, 17312159, 14585845

Step 18. PGLYRP3,4 binds bacterial peptidoglycan
Equation: PGLYRP3,4 dimers [extracellular region] + PGN [peptidoglycan-based cell wall] -> PGLYRP3,4 dimer:peptidoglycan [extracellular region]
Activators (+): Zn2+ [extracellular region]
Where:
  PGLYRP3,4 dimers = any of PGLYRP3 dimer, PGLYRP3:PGLYRP4, PGLYRP4 dimer
  PGLYRP3 dimer = complex of 2 PGLYRP3
  PGLYRP3:PGLYRP4 = complex of PGLYRP4, PGLYRP3
  PGLYRP4 dimer = complex of 2 PGLYRP4
  PGLYRP3,4 dimer:peptidoglycan = complex of PGLYRP3,4 dimers, GlcNAc(1-->4)MurNAc:L-Ala-gamma-D-Glu-L-Lys-(D-Ala)2
PMID: 22076558, 25032698, 27160295, 17502600, 9707603, 11461926, 16641493, 21602801, 15140887, 16354652, 15826377, 17363965, 17312159

Step 19. PLA2G2A binds bacterial phospholipids
Equation: PLA2G2A:Ca2+ [extracellular region] + Anionic phospholipids:microbial cell surface [plasma membrane] -> PLA2G2A:phospholipids [extracellular region]
Where:
  PLA2G2A:Ca2+ = complex of PLA2G2A, Ca2+
  PLA2G2A:phospholipids = complex of PLA2G2A:Ca2+, Anionic phospholipids:microbial cell surface
PMID: 7948668, 10074489, 12396716, 18089561, 12244093, 19818633, 11706041, 1846631, 12359734, 11080678, 2062381, 10760469, 18177747

Step 20. ELANE, CTSG or PRTN3 binds bacteria
Equation: Microbial cell surface [plasma membrane] + HNE, CG, PR3 [extracellular region] -> ELANE,CTSG, PRTN3:microbial cell surface [extracellular region]
Where:
  HNE, CG, PR3 = any of PRTN3, LOC509956, ELANE
  ELANE,CTSG, PRTN3:microbial cell surface = complex of Microbial cell surface, HNE, CG, PR3
PMID: 14688361, 19620298, 10947984, 11389039, 25461571, 16407783, 15642667, 12018205, 18021746, 16799473

Step 21. INTL1 binds bacterial glycans
Equation: INTL1 ligands [peptidoglycan-based cell wall] + ITLN1 trimer:Ca2+ [extracellular region] -> INTL1:bacterial glycan [extracellular region]
Where:
  INTL1 ligands = any of KDO, beta-Galf, heptose
  KDO = 3-deoxy-alpha-D-manno-oct-2-ulosonate
  beta-Galf = beta-D-galactofuranosyl group
  heptose = L-glycero-alpha-D-manno-heptopyranose
  ITLN1 trimer:Ca2+ = complex of 3 ITLNY1:Ca2+
  ITLNY1:Ca2+ = complex of G3N3R4 {L-cystine (cross-link) at 31, L-cystine (cross-link) at 48}, 3 Ca2+
  INTL1:bacterial glycan = complex of INTL1 ligands, ITLN1 trimer:Ca2+
PMID: 17621593, 11313366, 26148048

Step 22. CHGA-derived peptide binds the bacterial cell surface
Equation: Anionic phospholipids:microbial cell surface [plasma membrane] + CHGA fragments [extracellular region] -> CHGA-derived peptide:bacterial anionic lipids [extracellular region]
Where:
  CHGA fragments = any of CHGA(19-94) homologue A0A3Q1NDZ8, CHGA(370-390) homologue A0A3Q1NDZ8
  CHGA-derived peptide:bacterial anionic lipids = complex of Anionic phospholipids:microbial cell surface, CHGA fragments
PMID: 24671122, 18820233, 21214543, 15723172, 22834801, 10753865, 19932135, 20103720, 17717629, 25177680, 18185531, 23894389

Step 23. BPIF binds bacteria
Equation: Microbial cell surface [plasma membrane] + BPIFA/BPIFB [extracellular region] -> BPIFA/BPIFB:bacterial cell [extracellular region]
Where:
  BPIFA/BPIFB = any of BPIFA1, Homologues of BPIFA2, BPIFB1, BPIFB2, BPIFB4, BPIFB6
  Homologues of BPIFA2 = any of BPIFA2A, LOC112441508
  BPIFA/BPIFB:bacterial cell = complex of Microbial cell surface, BPIFA/BPIFB
PMID: 24631954, 24124190, 20161732, 11971875, 25265466, 21787330, 23499554, 12887310, 14739326, 19541605, 21787339

Step 24. BPI binds LPS on the bacterial surface
Equation: LPS [peptidoglycan-based cell wall] + BPI [extracellular region] -> BPI:LPS [extracellular region]
Where:
  BPI:LPS = complex of LPS, BPI
PMID: 12869032, 9155585, 10948134, 1522221, 16861658, 9523110, 1875165, 9665269, 14740434, 15626895, 9380744, 17317612, 10749460, 14730661

Step 25. RNASEs bind bacterial phospholipids
Equation: RNases 3,6,7,8 [extracellular region] + Anionic phospholipids:microbial cell surface [plasma membrane] -> RNASEs 3,6,7,(8):anionic phospholipids [extracellular region]
Where:
  RNASEs 3,6,7,(8):anionic phospholipids = complex of RNases 3,6,7,8, Anionic phospholipids:microbial cell surface
PMID: 17460791, 17616268, 27089320, 25075772, 22327069, 27696685, 18211964, 24107847, 23716047, 24162010, 22330910, 20180804, 23302724, 21525852, 14561640, 23962023, 20668470, 17150966, 19641608, 27527084, 27013146, 16940129, 20388512, 22944682, 12244054, 7713881, 19919305, 24340061, 12527768, 26184157, 9760991, 18673279, 20404083, 15676279, 15974301, 23133388

Step 26. EPPIN protein complex binds bacteria
Equation: Microbial cell surface [plasma membrane] + EPPIN:SEMG1:LTF:CLU [sperm plasma membrane] -> EPC:bacterial surface [sperm plasma membrane]
Where:
  EPPIN:SEMG1:LTF:CLU = complex of Ghost homologue of hC239-SEMG1, CLU, LTF, SPINLW1 {L-cystine (cross-link)}
  CLU = complex of CLU(228-449), CLU(23-227)
  EPC:bacterial surface = complex of Microbial cell surface, EPPIN:SEMG1:LTF:CLU
PMID: 22699487, 18714013, 21525168, 18331357, 18183929, 17567961, 18645681, 14613901, 24312623, 15229136, 22075473, 16423450, 15590901, 21936831, 18945989, 11404006

Step 27. LEAP2 binds bacteria
Equation: Anionic phospholipids:microbial cell surface [plasma membrane] + LEAP2 [extracellular region] -> LEAP2:bacterial phospholipids [extracellular region]
Where:
  LEAP2:bacterial phospholipids = complex of Anionic phospholipids:microbial cell surface, LEAP2
PMID: 20845358, 19852990, 15350756, 19615343, 12493837, 20038463

Genes (sub-pathways included) (56): A0A3Q1LNK5, A0A3Q1LUH5, A0A3Q1LVU4, A0A3Q1LWA5, A0A3Q1LX31, A0A3Q1MT20, A0A3Q1NDZ8, A0A3S5ZP45, ARHGEF40, BPI, BPIFA1, BPIFA2A, BPIFB1, BPIFB2, BPIFB4, BPIFB6, CATHL4, CCR6, CLU, DEFB113, DEFB115, DEFB119, DEFB121, DEFB123, DEFB124, ELANE, G3MZJ9, G3N3R4, LCN2, LEAP2, LOC112441508, LOC112444617, LOC112444619, LOC509956, LOC783267, LOC786350, LOC789175, LTF, LYZ, PGLYRP1, PGLYRP2, PGLYRP3, PGLYRP4, PLA2G2A, PRSS2, PRTN3, REG3A, REG3G, RNASE2, RNASE6, S100A7, S100A8, S100A9, SLC11A1, SPINLW1, TAP